D-alanine biosynthesis in Trinickia violacea

Class: Amino-acid biosynthesis. Proteins placed by automatic annotation (unreviewed entries).

Sub-pathway: D-alanine from L-alanine
Step 1 of 1: alanine racemase (EC 5.1.1.1). Genes: alr (FAZ95_08990, A0A4P8ITV3), alr (FAZ95_38495, A0A4P8J2U8)
  L-alanine = D-alanine [RHEA:20249]
